Pathway: Pantothenate and CoA biosynthesis - Bacillus amyloliquefaciens XH7
KEGG pathway bxh00770
Organism: Bacillus amyloliquefaciens XH7 (Prokaryotes > Bacteria > Bacilli > Bacillus)
Genes are placed on KEGG's reference pathway by orthology. The organism may not use every step.
Class: Metabolism > Metabolism of cofactors and vitamins

[Pantothenate biosynthesis, valine/L-aspartate => pantothenate (module M00119, complete in this genome)]
1. L-Valine <=> 3-Methyl-2-oxobutanoic acid. L-Valine + 2-Oxoglutarate <=> 3-Methyl-2-oxobutanoic acid + L-Glutamate (R01214, EC 2.6.1.42). Catalysed by branched-chain amino acid aminotransferase: ybgE (BAXH7_00232), ywaA (BAXH7_03998).
2. 3-Methyl-2-oxobutanoic acid => 2-Dehydropantoate. 5,10-Methylenetetrahydrofolate + 3-Methyl-2-oxobutanoic acid + H2O <=> Tetrahydrofolate + 2-Dehydropantoate (R01226, EC 2.1.2.11). Catalysed by 3-methyl-2-oxobutanoate hydroxymethyltransferase: panB (BAXH7_01203).
3. 2-Dehydropantoate <=> (R)-Pantoate. (R)-Pantoate + NADP+ <=> 2-Dehydropantoate + NADPH + H+ (R02472, EC 1.1.1.169). Catalysed by 2-dehydropantoate 2-reductase: ylbQ (BAXH7_01955), ykpB (BAXH7_02026), BAXH7_02295.
4. New starting compound: L-Aspartate => beta-Alanine. L-Aspartate <=> beta-Alanine + CO2 (R00489, EC 4.1.1.11). Catalysed by aspartate 1-decarboxylase: panD (BAXH7_01205).
5. (R)-Pantoate + beta-Alanine => Pantothenate. ATP + (R)-Pantoate + beta-Alanine <=> AMP + Diphosphate + Pantothenate (R02473, EC 6.3.2.1). Catalysed by pantoate--beta-alanine ligase: panC (BAXH7_01204).

[Coenzyme A biosynthesis, pantothenate => CoA (module M00120, complete in this genome)]
1. Pantothenate => D-4'-Phosphopantothenate. ATP + Pantothenate <=> ADP + D-4'-Phosphopantothenate (R03018, EC 2.7.1.33). Catalysed by type I pantothenate kinase: coaA (BAXH7_02483); type III pantothenate kinase: yacB (BAXH7_00075).
2. D-4'-Phosphopantothenate => (R)-4'-Phosphopantothenoyl-L-cysteine. CTP + D-4'-Phosphopantothenate + L-Cysteine <=> CMP + Diphosphate + (R)-4'-Phosphopantothenoyl-L-cysteine (R04231, EC 6.3.2.5). Catalysed by phosphopantothenoylcysteine decarboxylase / phosphopantothenate---cysteine ligase: yloI (BAXH7_01891).
3. (R)-4'-Phosphopantothenoyl-L-cysteine => Pantetheine 4'-phosphate. (R)-4'-Phosphopantothenoyl-L-cysteine <=> Pantetheine 4'-phosphate + CO2 (R03269, EC 4.1.1.36). Catalysed by phosphopantothenoylcysteine decarboxylase / phosphopantothenate---cysteine ligase: yloI.
4. Pantetheine 4'-phosphate <=> Dephospho-CoA. ATP + Pantetheine 4'-phosphate <=> Diphosphate + Dephospho-CoA (R03035, EC 2.7.7.3). Catalysed by pantetheine-phosphate adenylyltransferase: coaD (BAXH7_01964).
5. Dephospho-CoA => CoA. ATP + Dephospho-CoA <=> ADP + CoA (R00130, EC 2.7.1.24). Catalysed by dephospho-CoA kinase: coaE (BAXH7_02922).

[Further reactions]
- 3-Aminopropanal => beta-Alanine. 3-Aminopropanal + NAD+ + H2O <=> beta-Alanine + NADH + H+ (R00904, EC 1.2.1.3). Catalysed by aldehyde dehydrogenase (NAD+): dhaS (BAXH7_01527), aldX (BAXH7_04120).
- CoA + Apo-[acyl-carrier protein] => Acyl-carrier protein + Adenosine 3',5'-bisphosphate. CoA + Apo-[acyl-carrier protein] <=> Adenosine 3',5'-bisphosphate + Acyl-carrier protein (R01625, EC 2.7.8.7, 2.7.8.-). Catalysed by holo-[acyl-carrier protein] synthase: acpS (BAXH7_00464); 4'-phosphopantetheinyl transferase: lpaB (BAXH7_00330).
- Pyruvate => (S)-2-Acetolactate. (S)-2-Acetolactate + CO2 <=> 2 Pyruvate (R00226, EC 2.2.1.6). Catalysed by acetolactate synthase I/II/III large subunit: ilvB (BAXH7_02846), alsS (BAXH7_03730); acetolactate synthase I/III small subunit: ilvH (BAXH7_02845).
- (S)-2-Acetolactate => (R)-2,3-Dihydroxy-3-methylbutanoate. (R)-2,3-Dihydroxy-3-methylbutanoate + NADP+ <=> (S)-2-Acetolactate + NADPH + H+ (R04439, EC 1.1.1.86). Catalysed by ketol-acid reductoisomerase: ilvC (BAXH7_02844).
- (R)-2,3-Dihydroxy-3-methylbutanoate => 3-Methyl-2-oxobutanoic acid. (R)-2,3-Dihydroxy-3-methylbutanoate <=> 3-Methyl-2-oxobutanoic acid + H2O (R04441, EC 4.2.1.9). Catalysed by dihydroxy-acid dehydratase: ilvD (BAXH7_01437).
- Pantetheine => Pantetheine 4'-phosphate. ATP + Pantetheine <=> ADP + Pantetheine 4'-phosphate (R02971, EC 2.7.1.33). Catalysed by type I pantothenate kinase: coaA; type III pantothenate kinase: yacB.
- N-((R)-Pantothenoyl)-L-cysteine => (R)-4'-Phosphopantothenoyl-L-cysteine. ATP + N-((R)-Pantothenoyl)-L-cysteine <=> ADP + (R)-4'-Phosphopantothenoyl-L-cysteine (R04391, EC 2.7.1.33). Catalysed by type I pantothenate kinase: coaA; type III pantothenate kinase: yacB.

[Compounds on the reference map, across all species]
CoA; Pyruvate; L-Aspartate; Adenosine 3',5'-bisphosphate; L-Cysteine; beta-Alanine; Uracil; 3-Methyl-2-oxobutanoic acid; L-Valine; Acyl-carrier protein; 5,6-Dihydrouracil; (R)-Pantoate; Spermine; Pantetheine; Pantothenate; Dephospho-CoA; 2-Dehydropantoate; (R)-4-Dehydropantoate; (R)-3,3-Dimethylmalate; Pantetheine 4'-phosphate; 3-Ureidopropionate; D-4'-Phosphopantothenate; Apo-[acyl-carrier protein]; N-((R)-Pantothenoyl)-L-cysteine; (R)-2,3-Dihydroxy-3-methylbutanoate; (R)-4'-Phosphopantothenoyl-L-cysteine; 3-Aminopropanal; Pantothenol; (S)-2-Acetolactate; (R)-4-Phosphopantoate

[Modules complete in this genome]
- Valine/isoleucine biosynthesis, pyruvate => valine / 2-oxobutanoate => isoleucine (M00019)
- Pantothenate biosynthesis, valine/L-aspartate => pantothenate (M00119)
- Coenzyme A biosynthesis, pantothenate => CoA (M00120)

[Related pathways]
- Glycolysis / Gluconeogenesis; Pyrimidine metabolism; Alanine, aspartate and glutamate metabolism; Cysteine and methionine metabolism; Arginine and proline metabolism; beta-Alanine metabolism; Propanoate metabolism
